Threonine biosynthesis in Limnohabitans 63ED37-2

Genome GCF_001412535.1 (Betaproteobacteria); 2 of 3 orthologous groups present.

- SrkA, Homoserine kinase (COG2334; EC 2.7.1.39): L63ED372_RS03545 (WP_062403399.1, 320 aa), L63ED372_RS16040 (WP_062407423.1, 339 aa)
- ThrC, Threonine synthase (COG0498; EC 4.2.3.1): L63ED372_RS07565 (WP_062404970.1, 481 aa)
Not found in this genome: ThrB (COG0083)
